A KEGG organism pathway
Organism: Paenibacillus urinalis (Prokaryotes > Bacteria > Bacilli > Paenibacillus)
Derived from the reference map by orthology, which does not show that the pathway is active here.

Interactions and regulation (reference wiring, genes placed by orthology)
Key: -> activation, -| inhibition, => induced expression, =| repressed expression, --- binding, -+- dissociation, ..> indirect effect, -/- lost interaction, ... state change.
vanR => PUW25_02290 [vanY]

Genes
vanR (PUW25_20490): VanR-ABDEGLN family response regulator transcription factor [K18349]
PUW25_03030: D-alanine--D-alanine ligase [K01921; EC 6.3.2.4]
PUW25_14070: D-alanine--D-alanine ligase [K01921; EC 6.3.2.4]
alr (PUW25_05890): alanine racemase [K01775; EC 5.1.1.1]
PUW25_18495: UDP-N-acetylmuramoyl-tripeptide--D-alanyl-D-alanine ligase [K01929; EC 6.3.2.10]
mraY (PUW25_18490): phospho-N-acetylmuramoyl-pentapeptide-transferase [K01000; EC 2.7.8.13]
PUW25_07340: undecaprenyldiphospho-muramoylpentapeptide beta-N-acetylglucosaminyltransferase [K02563; EC 2.4.1.227]
murG (PUW25_18475): undecaprenyldiphospho-muramoylpentapeptide beta-N-acetylglucosaminyltransferase [K02563; EC 2.4.1.227]
PUW25_02290: D-alanyl-D-alanine carboxypeptidase family protein [K07260; EC 3.4.17.14]

Name of this pathway: Vancomycin resistance - Paenibacillus urinalis
KEGG pathway pui01502
Class: Human Diseases > Drug resistance: antimicrobial
